A KEGG organism pathway
Organism: Folsomia candida (Eukaryotes > Animals > other Arthropods > Springtails)
Genes are placed on KEGG's reference pathway by orthology. The organism may not use every step.

[Reaction sequence 1]
1. sn-Glycerol 3-phosphate => 1-Acyl-sn-glycerol 3-phosphate. sn-Glycerol 3-phosphate + Acyl-CoA <=> 1-Acyl-sn-glycerol 3-phosphate + CoA (R00851, EC 2.3.1.15). Catalysed by glycerol-3-phosphate O-acyltransferase 1/2: 110845239, 110858114; glycerol-3-phosphate O-acyltransferase 3/4: 110861766, 110861224.
2. 1-Acyl-sn-glycerol 3-phosphate => Phosphatidate. Phosphatidate + CoA <=> 1-Acyl-sn-glycerol 3-phosphate + Acyl-CoA (R02241, EC 2.3.1.51). Catalysed by lysophosphatidate acyltransferase: 110860878, 110863137, 110852225; lysocardiolipin and lysophospholipid acyltransferase: 110861861, 110845298; lysophospholipid acyltransferase 1/2: 110845493; lysophosphatidic acid acyltransferase / lysophosphatidylinositol acyltransferase: 110857592, 110849741, 110854219.
3. Phosphatidate => 1,2-Diacyl-sn-glycerol. Phosphatidate + H2O <=> 1,2-Diacyl-sn-glycerol + Orthophosphate (R02239, EC 3.1.3.4). Catalysed by phospholipid phosphatase: 110859793, 110847799; phosphatidate phosphatase LPIN: Lpin (110847271); diacylglycerol diphosphate phosphatase / phosphatidate phosphatase: 110862715, 110862726.
4. 1,2-Diacyl-sn-glycerol => Triacylglycerol. Triacylglycerol + CoA <=> 1,2-Diacyl-sn-glycerol + Acyl-CoA (R02251, EC 2.3.1.20). Catalysed by diacylglycerol O-acyltransferase 1: mdy (110852290).

[Reaction sequence 2]
1. Triacylglycerol => 1,2-Diacyl-sn-glycerol. Triacylglycerol + H2O <=> 1,2-Diacyl-sn-glycerol + Fatty acid (R02250, EC 3.1.1.3). Catalysed by bile salt-stimulated lipase: 110858581, 110858591; pancreatic triacylglycerol lipase: 110857811, 110851827, 110858127, 110857212, 110858109, 110861609, 110847001; pancreatic lipase-related protein 2: 110863588; patatin-like phospholipase domain-containing protein 2: 110857045.
2. 1,2-Diacyl-sn-glycerol => 1-Acylglycerol. 1,2-Diacyl-sn-glycerol + H2O <=> 1-Acylglycerol + Fatty acid (R02687, EC 3.1.1.3). Catalysed by bile salt-stimulated lipase: 110858581, 110858591; pancreatic triacylglycerol lipase: 110857811, 110851827, 110858127, 110857212, 110858109, 110861609, 110847001; pancreatic lipase-related protein 2: 110863588; patatin-like phospholipase domain-containing protein 2: 110857045.
3. 1-Acylglycerol => Glycerol. 1-Acylglycerol + H2O <=> Glycerol + Fatty acid (R01351, EC 3.1.1.23). Catalysed by abhydrolase domain-containing protein 16A: 110862851.

[Further reactions]
  Glycerol => sn-Glycerol 3-phosphate. ATP + Glycerol <=> ADP + sn-Glycerol 3-phosphate (R00847, EC 2.7.1.30). Catalysed by glycerol kinase: 110856477, 110844329, 110849441, 110857517, 110862825.
  1-Acylglycerol => 1-Acyl-sn-glycerol 3-phosphate. ATP + 1-Acylglycerol <=> ADP + 1-Acyl-sn-glycerol 3-phosphate (R02757, EC 2.7.1.94). Catalysed by acylglycerol kinase: Mulk (110846313).
  1,2-Diacyl-sn-glycerol => Phosphatidate. ATP + 1,2-Diacyl-sn-glycerol <=> ADP + Phosphatidate (R02240, EC 2.7.1.107). Catalysed by diacylglycerol kinase (ATP): 110862863, 110851109, 110848024.
  D-Glyceraldehyde <=> D-Glycerate. D-Glyceraldehyde + NAD+ + H2O <=> D-Glycerate + NADH + H+ (R01752, EC 1.2.1.3). Catalysed by aldehyde dehydrogenase (NAD+): 110863339, 110855964, Aldh (110848255), 110862347; aldehyde dehydrogenase family 7 member A1: Aldh7A1 (110857963).
  D-Glycerate => 2-Phospho-D-glycerate. D-Glycerate + ATP <=> 2-Phospho-D-glycerate + ADP (R08572, EC 2.7.1.165). Catalysed by glycerate 2-kinase: 110846820.
  Glycerol <=> D-Glyceraldehyde. Glycerol + NADP+ <=> D-Glyceraldehyde + NADPH + H+ (R01041, EC 1.1.1.2). Catalysed by alcohol dehydrogenase (NADP+): 110843489, 110846355, 110863163, 110862703, 110859877.

[Compounds on the reference map, across all species]
UDP-glucose; Acyl-CoA; sn-Glycerol 3-phosphate; D-Glucose 1-phosphate; Glycerone phosphate; Glycerol; Fatty acid; Acyl-[acyl-carrier protein]; Glycerone; 3-Phospho-D-glycerate; D-Glycerate; Phosphatidate; Triacylglycerol; D-Glyceraldehyde; 2-Phospho-D-glycerate; 1,2-Diacyl-sn-glycerol; 1-Acyl-sn-glycerol 3-phosphate; 3-Hydroxypropanal; 1-Acylglycerol; Acyl phosphate; Propane-1,3-diol; 1,2-Diacyl-3-beta-D-galactosyl-sn-glycerol; 3-D-Glucosyl-1,2-diacylglycerol; 2-Acyl-3-O-(beta-D-galactosyl)-sn-glycerol; 1,2-Diacyl-3-[3-(alpha-D-N-acetylneuraminyl)-beta-D-galactosyl]-sn-glycerol; 3-beta-D-Galactosyl-sn-glycerol; Digalactosyl-diacylglycerol; Acyl1-monogalactosyl-diacylglycerol; Diglucosyldiacylglycerol; Glycerophosphoglycoglycerolipid; Lipoteichoic acid; 1,2-Diacyl-3-alpha-D-glucosyl-sn-glycerol; alpha-Kojibiosyldiacylglycerol; UDP-6-sulfoquinovose; Sulfoquinovosyldiacylglycerol; Glycerophosphoglycoglycerolipid; Lipoteichoic acid; 1,2-Diacyl-3-O-[beta-D-galactosyl-(1->6)-beta-D-galactosyl]-sn-glycerol

This pathway is Glycerolipid metabolism - Folsomia candida.
KEGG pathway fcd00561
Class: Metabolism > Lipid metabolism

[Modules complete in this genome]
  Acylglycerol degradation (M00098)
  Triacylglycerol biosynthesis (M00089)

[Related pathways]
  Glycolysis / Gluconeogenesis; Fatty acid degradation; Glycerophospholipid metabolism
